NAD biosynthesis in Methanotorris igneus Kol 5

Genome GCF_000214415.1 (Euryarchaeota); 4 of 9 orthologous groups present.

- NadA, Quinolinate synthase (COG0379; EC 2.5.1.72): METIG_RS00640 (WP_013798299.1, 308 aa), METIG_RS03635 (WP_013798890.1, 306 aa)
  iminosuccinate + dihydroxyacetone phosphate = quinolinate + phosphate + 2 H2O + H(+)
- NadC, Nicotinate-nucleotide pyrophosphorylase (COG0157; EC 2.4.2.19): METIG_RS02590 (WP_013798690.1, 281 aa)
  nicotinate beta-D-ribonucleotide + CO2 + diphosphate = quinolinate + 5-phospho-alpha-D-ribose 1-diphosphate + 2 H(+)
- NadE, NAD+ synthase (COG0171; EC 6.3.1.5): METIG_RS00185 (WP_013798207.1, 255 aa)
  deamido-NAD(+) + NH4(+) + ATP = AMP + diphosphate + NAD(+) + H(+)
- NadR, Nicotinamide mononucleotide adenylyltransferase (COG1056; EC 2.7.7.1): METIG_RS08535 (WP_013799818.1, 168 aa)
  beta-nicotinamide D-ribonucleotide + ATP + H(+) = diphosphate + NAD(+)
Not found in this genome: NadB (COG0029), PncB (COG1488), NadD (COG1057), PncC (COG1546), NadR3 (COG3172)
